MapMan bin: RNA processing > RNA modification > mRNA methylation > N6-methyladenosine methylation reading > methylation reader (ECT)
Species: Arabidopsis thaliana
Database: MapMan bin assignment (MapMan store resource 532)
Identifier: 16.2.5.2.1
Parent bin: RNA processing > RNA modification > mRNA methylation > N6-methyladenosine methylation reading

Genes assigned to this bin (11):
- ECT10 (evolutionarily conserved C-terminal region 10)
- ECT1 (evolutionarily conserved C-terminal region 1)
- ECT11 (evolutionarily conserved C-terminal region 11)
- ECT8 (evolutionarily conserved C-terminal region 8)
- ECT7 (evolutionarily conserved C-terminal region 7)
- ECT6 (evolutionarily conserved C-terminal region 6)
- ECT3 (evolutionarily conserved C-terminal region 3)
- ECT2 (evolutionarily conserved C-terminal region 2)
- ECT5 (evolutionarily conserved C-terminal region 5)
- ECT4 (evolutionarily conserved C-terminal region 4)
- ECT9 (evolutionarily conserved C-terminal region 9)
